AGORA2 Clostridium niameyense DSM 100441: Glycine, serine, alanine, and threonine metabolism
Organism: Clostridium niameyense DSM 100441
10 reactions and 12 genes.

- L-Aspartate 4-semialdehyde + NADP+ + phosphate <=> 4-Phospho-L-aspartate + H+ + NADPH in the cytosol. aspartate-semialdehyde dehydrogenase (EC 1.2.1.11), encoded by BN1711_RS02755.
- L-aspartate + ATP <=> 4-Phospho-L-aspartate + ADP in the cytosol. aspartate kinase (EC 2.7.2.4), encoded by BN1711_RS05655.
- Choline + NAD+ => betaine aldehyde + H+ + NADH in the cytosol. choline dehydrogenase (EC 1.1.1.-, 1.1.1.1), encoded by BN1711_RS10885 or BN1711_RS01880.
- 3-Phospho-D-glycerate + NAD+ <=> 3-phosphonatooxypyruvate(3-) + H+ + NADH in the cytosol. 3-Phospho-D-glycerateNAD+ 2-oxidoreductase (EC 1.1.1.95), encoded by BN1711_RS00605 or BN1711_RS09285.
- H2O + O-Phospho-L-serine => phosphate + L-serine in the cytosol. Phosphoserine Phosphatase (L-Serine) (EC 3.1.3.3), encoded by BN1711_RS09455 or BN1711_RS04315.
- L-serine + 5,6,7,8-Tetrahydrofolate => Glycine + H2O + 5,10-Methylenetetrahydrofolate in the cytosol. glycine hydroxymethyltransferase, encoded by BN1711_RS04925.
- Glycine + H+ + Succinyl-CoA => 5-Amino-4-oxopentanoate + CO2 + CoA in the cytosol. 5-aminolevulinate synthase (EC 2.3.1.37), no gene assigned.
- Pyruvate + L-serine <=> L-alanine + 3-hydroxypyruvate in the cytosol. serine-pyruvate aminotransferase (EC 2.6.1.51), encoded by BN1711_RS09290.
- H2O + O2 + Sarcosine => formaldehyde + Glycine + Hydrogen peroxide in the cytosol. sarcosine oxidase (EC 1.5.3.1), encoded by BN1711_RS02015.
- L-threonine => 2-Oxobutanoate + Ammonium in the cytosol. L-Threonine Deaminase (EC 4.3.1.19), encoded by BN1711_RS01045.

Genes: BN1711_RS02755, BN1711_RS05655, BN1711_RS10885, BN1711_RS01880, BN1711_RS04925, BN1711_RS00605, BN1711_RS09285, BN1711_RS09455, BN1711_RS04315, BN1711_RS02015, BN1711_RS09290, BN1711_RS01045